Protein biosynthesis > mRNA quality control > Exon Junction complex (EJC) > core components
Digitaria exilis, MapMan bin assignment (PLAZA 5.0)

Identifier: 17.3.1.1
Parent bin: Protein biosynthesis > mRNA quality control > Exon Junction complex (EJC)
Child terms with annotated genes: Protein biosynthesis > mRNA quality control > Exon Junction complex (EJC) > core components > component Magoh (4); Protein biosynthesis > mRNA quality control > Exon Junction complex (EJC) > core components > component Y14 (3); Protein biosynthesis > mRNA quality control > Exon Junction complex (EJC) > core components > component CASC3 (6)

Protein biosynthesis > mRNA quality control > Exon Junction complex (EJC) > core components > component Magoh (4):
Dexi2A01G0020790, Dexi2B01G0019490, Dexi6A01G0000810, Dexi6B01G0000510

Protein biosynthesis > mRNA quality control > Exon Junction complex (EJC) > core components > component Y14 (3):
Dexi3B01G0010850 Dexi3A01G0010690 Dexi5B01G0016510

Protein biosynthesis > mRNA quality control > Exon Junction complex (EJC) > core components > component CASC3 (6):
- Dexi3A01G0017980
- Dexi3B01G0018410
- Dexi5A01G0018990
- Dexi5A01G0025340
- Dexi5B01G0019260
- Dexi5B01G0025570
